AMYOTROPHIC_LATERAL_SCLEROSIS
Gossypium arboreum, PlantGSEA

ko05014 Amyotrophic lateral sclerosis

Genes (4):
Cotton_A_29820, Cotton_A_08989, Cotton_A_09949, Cotton_A_00113
